Target: Usp53
Organism: Mus musculus (translated from human by orthology)
Evidence: text mining, prediction, high-throughput screens or automatic expansion of pathway diagrams; not curated as such by hand
Identifier: P15975
Protein name: Ubiquitin carboxyl-terminal hydrolase 53

Text-mined or predicted regulation:
Transcription factors without a cited paper, each regulates transcription of Usp53: Ctcf, Foxp1, Gata2, Prdm14, Sox2, Tfap2c [PAZAR, DoRothEA confidence D]; Ep300, Taf7 [ENCODE-distal]; Esr2 [ReMap, DoRothEA confidence D]; Fos [ENCODE-proximal, PAZAR, DoRothEA confidence D]; Zbtb33 [HOCOMOCO, JASPAR, ReMap, DoRothEA confidence C]